Phosphatidylethanolamine biosynthesis in Hyaloscypha hepaticicola

Class: Phospholipid metabolism. Proteins placed by automatic annotation (unreviewed entries).

Sub-pathway: phosphatidylethanolamine from CDP-diacylglycerol
Step 2 of 2: phosphatidylserine decarboxylase (EC 4.1.1.65). Genes: PSD2 (NA56DRAFT_709703, A0A2J6PNG7), PSD1 (NA56DRAFT_23213, A0A2J6QCK5)
  a 1,2-diacyl-sn-glycero-3-phospho-L-serine + H(+) = a 1,2-diacyl-sn-glycero-3-phosphoethanolamine + CO2 [RHEA:20828]

Not placed at a step:
Other members. Genes: NA56DRAFT_667744 (A0A2J6QMK9)
